Ergothioneine biosynthesis in Streptomyces lunaelactis

Class: Amino-acid biosynthesis. Proteins placed by automatic annotation (unreviewed entries).

Member: glutamate--cysteine ligase (EC 6.3.2.2). Genes: egtA (SLUN_35090, A0A2R4TC09)
  L-cysteine + L-glutamate + ATP = gamma-L-glutamyl-L-cysteine + ADP + phosphate + H(+) [RHEA:13285]
Member: L-histidine N(alpha)-methyltransferase (EC 2.1.1.44). Genes: egtD (SLUN_35075, A0A2R4TC05)
  L-histidine + 3 S-adenosyl-L-methionine = hercynine + 3 S-adenosyl-L-homocysteine + 3 H(+) [RHEA:38471]
Member: gamma-glutamyl hercynylcysteine S-oxide synthase (EC 1.14.99.50). Genes: egtB (SLUN_35085, A0A2R4TC27)
  gamma-L-glutamyl-L-cysteine + hercynine + O2 = gamma-L-glutamyl-hercynylcysteine S-oxide + H2O [RHEA:42672]
Member: gamma-glutamyl hercynylcysteine S-oxide hydrolase (EC 3.5.1.118). Genes: egtC (SLUN_35080, A0A2R4TC17)
  gamma-L-glutamyl-hercynylcysteine S-oxide + H2O = S-(hercyn-2-yl)-L-cysteine S-oxide + L-glutamate [RHEA:42684]
